Organism: Bos taurus

Ligands in cell-cell communication lists:
[this receptor]: listed by ConnectomeDB2025; inferred from the human pair; PMID 16440004, 25374360
UNC5A: listed by ConnectomeDB2025; inferred from the human pair; PMID 26633812
UNC5B: listed by ConnectomeDB2025; inferred from the human pair; PMID 26633812
UNC5C: listed by ConnectomeDB2025; inferred from the human pair; PMID 26633812
UNC5D: listed by ConnectomeDB2025; inferred from the human pair; PMID 26633812

Receptor: FLRT3